Fatty acids biosynthesis in Atlantibacter hermannii ATCC 33651

Genome GCF_008064855.1 (Gammaproteobacteria); 15 of 15 orthologous groups present.

- AccA, Acetyl-CoA carboxylase alpha subunit (COG0825; EC 6.4.1.2): FV157_RS12100 (WP_002436980.1, 319 aa)
- AccB, Biotin carboxyl carrier protein (COG0511): FV157_RS10270 (WP_002437495.1, 158 aa)
- AccC, Biotin carboxylase (COG0439; EC 6.3.4.14): FV157_RS10265 (WP_002437496.1, 449 aa), FV157_RS12665 (WP_043865745.1, 358 aa)
- AccD, Acetyl-CoA carboxylase beta subunit (COG0777; EC 6.4.1.2): FV157_RS14195 (WP_002463495.1, 306 aa)
- FabD, Malonyl CoA-acyl carrier protein transacylase (COG0331; EC 2.3.1.39): FV157_RS00115 (WP_148051470.1, 309 aa)
- FabH, 3-oxoacyl-[acyl-carrier-protein] synthase III (COG0332; EC 2.3.1.41;EC 2.3.1.180): FV157_RS00120 (WP_002435127.1, 317 aa), FV157_RS19650 (WP_187272708.1, 335 aa)
- FabG, 3-oxoacyl-[acyl-carrier-protein] reductase (COG1028; EC 1.1.1.100): FV157_RS00110 (WP_002435129.1, 244 aa), FV157_RS02155 (WP_148051625.1, 249 aa), FV157_RS02685 (WP_043865697.1, 254 aa), FV157_RS04140 (WP_043865925.1, 253 aa), FV157_RS04355 (WP_148051818.1, 247 aa), FV157_RS09085 (WP_148052133.1, 252 aa), FV157_RS09180 (WP_043866358.1, 293 aa), FV157_RS09205 (WP_002436596.1, 243 aa), FV157_RS10690 (WP_002437662.1, 275 aa), FV157_RS11525 (WP_148052290.1, 298 aa), FV157_RS14560 (WP_148052529.1, 246 aa), FV157_RS15060 (WP_002463229.1, 255 aa), FV157_RS16955 (WP_148052735.1, 253 aa), FV157_RS17460 (WP_043865455.1, 240 aa), FV157_RS18750 (WP_148052904.1, 251 aa), FV157_RS19350 (WP_148052957.1, 253 aa), FV157_RS19460 (WP_148052967.1, 247 aa)
- FabA, 3-hydroxymyristoyl/3-hydroxydecanoyl-[acyl carrier protein] dehydratase (COG0764; EC 4.2.1.59): FV157_RS09245 (WP_148052145.1, 117 aa), FV157_RS12075 (WP_002436969.1, 151 aa), FV157_RS15810 (WP_002463016.1, 172 aa)
- FabI, Enoyl-[acyl-carrier-protein] reductase (COG0623; EC 1.3.1.9): FV157_RS19250 (WP_002437361.1, 262 aa)
- FabB, 3-oxoacyl-[acyl-carrier-protein] synthase (COG0304; EC 2.3.1.41): FV157_RS00100 (WP_002435130.1, 413 aa), FV157_RS09200 (WP_148052139.1, 409 aa), FV157_RS09215 (WP_148052141.1, 388 aa), FV157_RS14165 (WP_148052501.1, 406 aa), FV157_RS14545 (WP_148052526.1, 417 aa)
- PaaJ, Acetyl-CoA acetyltransferase (COG0183; EC 2.3.1.9): FV157_RS04145 (WP_002434531.1, 393 aa), FV157_RS06900 (WP_002437922.1, 387 aa), FV157_RS14095 (WP_148052497.1, 436 aa), FV157_RS14590 (WP_148052531.1, 394 aa)
- FadB, 3-hydroxyacyl-CoA dehydrogenase (COG1250; EC 1.1.1.35): FV157_RS06895 (WP_002437919.1, 729 aa), FV157_RS14100 (WP_148052498.1, 720 aa)
- CaiD, Enoyl-CoA hydratase/carnithine racemase (COG1024; EC 4.2.1.17;EC 4.2.1.149): FV157_RS06895 (WP_002437919.1, 729 aa), FV157_RS14100 (WP_148052498.1, 720 aa), FV157_RS19270 (WP_002437357.1, 289 aa)
- CaiA, Acyl-CoA dehydrogenase (COG1960; EC 1.3.99.-): FV157_RS05805 (WP_148051909.1, 544 aa), FV157_RS12300 (WP_148052353.1, 814 aa)
- AcpP, Acyl carrier protein (COG0236): FV157_RS09260 (WP_002436585.1, 83 aa), FV157_RS09265 (WP_002436584.1, 85 aa)
